Methylglyoxal Metabolism in Algoriphagus halophilus DSM 15292
Subsystem of EMBL GEMs Algoriphagus halophilus DSM 15292, a genome-scale metabolic model of Algoriphagus halophilus DSM 15292. It holds 5 reactions and 7 genes.
The model file names no subsystems; reactions are grouped by the subsystem or pathway that their identifiers have in BiGG, VMH, KEGG or MetaCyc, so a group may be only a fragment of its pathway.

- Dihydroxyacetone phosphate → Methylglyoxal + Phosphate in the cytosol. Methylglyoxal synthase (EC 4.2.3.3), encoded by WP_074223659.1 (can also be spontaneous).
- H+ + Methylglyoxal + Nicotinamide adenine dinucleotide phosphate - reduced → Acetol + Nicotinamide adenine dinucleotide phosphate in the cytosol. Aldose reductase (methylglyoxal) (EC 1.1.1.-), encoded by WP_074223233.1 or WP_074224535.1.
- H+ + Methylglyoxal + Nicotinamide adenine dinucleotide - reduced → D-Lactaldehyde + Nicotinamide adenine dinucleotide in the cytosol. D-Lactaldehyde:NAD+ 1-oxidoreductase (EC 1.1.1.79), no gene assigned.
- Reduced glutathione + Methylglyoxal → (R)-S-Lactoylglutathione in the cytosol. Lactoylglutathione lyase (EC 4.4.1.5), encoded by WP_074224931.1 or WP_074226419.1.
- H2O + (R)-S-Lactoylglutathione → Reduced glutathione + H+ + D-Lactate in the cytosol. Hydroxyacylglutathione hydrolase (EC 3.1.2.6), encoded by WP_074224860.1 or WP_074225068.1.